TCA cycle in Collimonas fungivorans Ter331

Genome GCF_000221045.1 (Betaproteobacteria); 13 of 16 orthologous groups present.

- GltA, Citrate synthase (COG0372; EC 2.3.3.16): CFU_RS09055 (WP_041741609.1, 434 aa), CFU_RS18375 (WP_014007509.1, 386 aa)
- AcnA, Aconitase A (COG1048; EC 4.2.1.3): CFU_RS09005 (WP_014005726.1, 903 aa)
- Icd, Isocitrate dehydrogenase (COG0538; EC 1.1.1.42): CFU_RS16865 (WP_014007244.1, 417 aa)
- LeuB, Isocitrate dehydrogenase (COG0473; EC 1.1.1.42): CFU_RS00170 (WP_041740987.1, 345 aa), CFU_RS01640 (WP_014004307.1, 368 aa), CFU_RS09660 (WP_041741652.1, 356 aa)
- SucA, 2-oxoglutarate dehydrogenase complex, dehydrogenase (E1) component (COG0567; EC 1.2.4.2): CFU_RS09060 (WP_041741610.1, 951 aa)
- SucD, Succinyl-CoA synthetase, alpha subunit (COG0074; EC 6.2.1.5): CFU_RS19825 (WP_014007776.1, 293 aa)
- SucC, Succinyl-CoA synthetase, beta subunit (COG0045; EC 6.2.1.5): CFU_RS19830 (WP_274377036.1, 398 aa)
- SdhA, Succinate dehydrogenase, flavoprotein subunit (COG1053; EC 1.3.5.1): CFU_RS09040 (WP_041743190.1, 592 aa), CFU_RS13740 (WP_014006643.1, 584 aa)
- SdhB/FrdB, Succinate dehydrogenase, Fe-S protein subunit (COG0479; EC 1.3.5.1): CFU_RS09045 (WP_014005735.1, 237 aa)
- TtdA, Fumarate hydratase class I, N-terminal domain (COG1951; EC 4.2.1.2): CFU_RS17335 (WP_041743627.1, 512 aa)
- FumA, Fumarate hydratase class I, C-terminal domain (COG1838; EC 4.2.1.2): CFU_RS17335 (WP_041743627.1, 512 aa)
- FumC, Fumarase hydratase, class II (COG0114; EC 4.2.1.2): CFU_RS06085 (WP_014005161.1, 463 aa)
- Mdh, Malate dehydrogenase (COG0039; EC 1.1.1.37): CFU_RS09020 (WP_014005729.1, 329 aa)
Not found in this genome: AcnB (COG1049), IcdM (COG2838), AllD (COG2055)
